Organism: Solanum tuberosum
Source: MapMan bin assignment (PLAZA 5.0)

Genes assigned to this bin (3):
- LOC102588333 (adenylyl-sulfate kinase, chloroplastic-like)
- LOC102594640 (adenylyl-sulfate kinase 3)
- PGSC0003DMG400023663

MapMan bin: Nutrient uptake > sulfur assimilation > sulfate assimilation > adenosine phosphosulfate kinase (APK)
Identifier: 25.2.1.2
Parent bin: Nutrient uptake > sulfur assimilation > sulfate assimilation
